Organism: Cicer arietinum ICC4958
Source: Carietinum_icc4958Cyc enzyme list, placed on PMN pathways by enzyme name (computationally predicted pathway/genome database)

Steps:
1. cyanidin 3,7-di-O-β-D-glucoside + 1-O-4-hydroxybenzoyl-β-D-glucose => cyanidin 3-O-glucoside-7-O-(6-O-(p-hydroxybenzoyl)-glucoside) + D-glucopyranose (EC 2.3.1.-)
   enzyme: cyanidin 3,7-diglucoside acyltransferase, encoded by Ca_12764
2. cyanidin 3-O-glucoside-7-O-(6-O-(p-hydroxybenzoyl)-glucoside) + 1-O-4-hydroxybenzoyl-β-D-glucose => cyanidin 3-O-glucoside-7-O-(6-O-(4-O-(glucosyl)-oxybenzoyl)-glucoside) + 4-hydroxybenzoate + H+ (EC 2.4.1.-)
   no enzyme is linked to this step in the database
3. cyanidin 3-O-glucoside-7-O-(6-O-(4-O-(glucosyl)-oxybenzoyl)-glucoside) + 1-O-4-hydroxybenzoyl-β-D-glucose => cyanidin 3-O-glucoside-7-O-(6-O-(4-O-(6-O-(p-hydroxybenzoyl)-glucosyl)-oxybenzoyl)-glucoside) + D-glucopyranose (EC 2.3.1.-)
   enzyme: cyanidin 3-O-glucoside-7-O-(6-O-(4-O-(glucosyl)-oxybenzoyl)-glucoside) acyltransferase, encoded by Ca_12764

Genes (1): Ca_12764

Pathway name: cyanidin 3,7-diglucoside polyacylation biosynthesis

Identifier: PWY-7464
Pathway class: Anthocyanin Biosynthesis
Linked pathways: cyanidin 3,7-di-O-β-D-glucoside -> cyanidin diglucoside biosynthesis (acyl-glucose dependent)
Expected taxonomic range: Magnoliopsida
Expected taxonomic range: Magnoliopsida
References: PMID 19554240, 7763601, 20971893, 22673029, 24179131

Summary (from the reference record of this pathway):
The occurrence of 7-polyacylated anthocyanins as the main pigments inducing blue color(s) in flowers has been reported from various plant families [PMID 19554240]. Many of them are delphinidin derivatives which have been found in the Campanulaceae family, for instance violdelphin (see violdelphin biosynthesis) [PMID 7763601]. The formation of this pigment, i.e. violdelphin is different from the anthocyanin 3,5-glucoside derivatives, for instance found in the Gentianaceae family (see gentiodelphin biosynthesis) where gentiodelphin fulfills the same function as violdelphin in conferring blue flower colors to this species. The formation of 7-polyacylated cyanidins (this pathway) has its beginning with cyanidin 3,7-di-O-β-D-glucoside which has been formed as a crucial compound before [PMID 20971893, 22673029] (see cyanidin diglucoside biosynthesis (acyl-glucose dependent)). The progression of the cyanidin 3,7-diglucoside polyacylation biosynthesis has been elucidated by enzymes isolated from sepals of Delphinium grandiflorum assayed with cyanidin 3,7-diglucoside derivative intermediates deduced from the delphinidin 3-rutinoside 7-diglucosides of the violdelphin biosynthesis. The noteworthiness of this pathway is the utilization of one acyl-glucose donor, i.e. 1-O-4-hydroxybenzoyl-β-D-glucose by both glucosyltransferases and acetyltransferases which further furnish the cyanidin 7-O-side chain. The donor provides both glucosyl- and p-hydroxybenzoyl groups and in doing so serves as a zwitter donor in the cyanidin 3,7-diglucoside polyacylation biosynthesis [PMID 24179131]. The two acylation steps in the pathway, i.e. the conversion of cyanidin 3,7-di-O-β-D-glucoside to cyanidin 3-O-glucoside-7-O-(6-O-(p-hydroxybenzoyl)-glucoside) and cyanidin 3-O-glucoside-7-O-(6-O-(4-O-(glucosyl)-oxybenzoyl)-glucoside) to cyanidin 3-O-glucoside-7-O-(6-O-(4-O-(6-O-(p-hydroxybenzoyl)-glucosyl)-oxybenzoyl)-glucoside) have been demonstrated in crude extracts from sepals of Delphinium grandiflorum. Although the cDNA (SCPL2) for the acyl-glucose dependent anthocyanin glucoside(s) acyltransferase was obtained the expression in an recombinant organism failed but its molecular function could be confirmed in vivo in white Delphinium varieties where the gene was absent [PMID 24179131]. Two cDNA's encoding for the acyl-glucose dependent anthocyanin 7-O-(6-O-(p-hydroxybenzoyl)-glucoside) glucosyltransferase catalyzing the conversion of cyanidin 3-O-glucoside-7-O-(6-O-(p-hydroxybenzoyl)-glucoside) to cyanidin 3-O-glucoside-7-O-(6-O-(4-O-(glucosyl)-oxybenzoyl)-glucoside) were also isolated, expressed in E. coli and biochemically identified. Both, glucosyltransferase and acyltransferase were localized to the vacuole which coincides with the localization of violdelphin [PMID 24179131] and the occurrence of other enzymes of the pathway [PMID 20971893, 22673029].
